Pathway: beta-Lactam resistance - Affinundibacterium cyanobacteriorum
KEGG pathway ucy01501
Organism: Affinundibacterium cyanobacteriorum (Prokaryotes > Bacteria > Betaproteobacteria > Affinundibacterium)
The steps and any description are KEGG's general ones. This genome's genes are matched to them by orthology.
Only part of this genome's gene assignments is listed here.
Class: Human Diseases > Drug resistance: antimicrobial

Interactions and regulation (reference wiring, genes placed by orthology)
nagZ indirectly inhibits RF679_00260 [blaI].
RF679_00260 [blaI] represses expression of bla.
bla inhibits beta-Lactam antibiotics.
beta-Lactam antibiotics inhibits mrdA, RF679_15170 [ftsI] and the complex of RF679_07630 [acrA] + RF679_12155 [tolC].

Genes
nagZ (RF679_12565): beta-N-acetylhexosaminidase [K01207; EC 3.2.1.52]
RF679_00260: BlaI/MecI/CopY family transcriptional regulator [K02171]
RF679_07630: efflux RND transporter periplasmic adaptor subunit [K03585]
RF679_15170: penicillin-binding protein 2 [K03587; EC 3.4.16.4]
mrdA (RF679_02140): penicillin-binding protein 2 [K05515; EC 3.4.16.4]
RF679_12155: TolC family outer membrane protein [K12340]
bla (RF679_14745): beta-lactamase class A [K17836; EC 3.5.2.6]
RF679_04420: RNA ligase RtcB family protein [K18148]
